Organism: Pradoshia eiseniae. Proteins placed by automatic annotation (unreviewed entries).

Sub-pathway: glycine from L-serine
Step 1 of 1: glycine hydroxymethyltransferase (EC 2.1.2.1). Genes: glyA (CYL18_05775, A0A2S7N260)
  (6R)-5,10-methylene-5,6,7,8-tetrahydrofolate + glycine + H2O = (6S)-5,6,7,8-tetrahydrofolate + L-serine [RHEA:15481]

Pathway: glycine biosynthesis (amino-acid biosynthesis) in Pradoshia eiseniae.
